Pathway: Butanoate metabolism - Cronobacter dublinensis
KEGG pathway cdm00650
Organism: Cronobacter dublinensis (Prokaryotes > Bacteria > Enterobacteria > Cronobacter)
The steps and any description are KEGG's general ones. This genome's genes are matched to them by orthology.
Class: Metabolism > Carbohydrate metabolism

GABA (gamma-Aminobutyrate) shunt (module M00027, partly present):
1. L-Glutamate => 4-Aminobutanoate. Reaction R00261. No gene is listed for this step.
2. 4-Aminobutanoate <=> Succinate semialdehyde. 4-Aminobutanoate + 2-Oxoglutarate <=> Succinate semialdehyde + L-Glutamate (R01648, EC 2.6.1.19). Catalysed by 4-aminobutyrate aminotransferase: AFK67_19420; 4-aminobutyrate aminotransferase / (S)-3-amino-2-methylpropionate transaminase / 5-aminovalerate transaminase: AFK67_13065.
3. Succinate semialdehyde => Succinate. Succinate semialdehyde + NAD+ + H2O <=> Succinate + NADH + H+ (R00713, EC 1.2.1.16, 1.2.1.24). Catalysed by succinate-semialdehyde dehydrogenase / glutarate-semialdehyde dehydrogenase: gabD (AFK67_01960); succinate-semialdehyde dehydrogenase: AFK67_10020. Alternatively: Succinate semialdehyde + NADP+ + H2O <=> Succinate + NADPH + H+ (R00714, EC 1.2.1.16, 1.2.1.79). Catalysed by succinate-semialdehyde dehydrogenase / glutarate-semialdehyde dehydrogenase: gabD; succinate-semialdehyde dehydrogenase: AFK67_10020.

Further reactions:
  Acetyl-CoA <=> Acetoacetyl-CoA. 2 Acetyl-CoA <=> CoA + Acetoacetyl-CoA (R00238, EC 2.3.1.9). Catalysed by acetyl-CoA C-acetyltransferase: AFK67_16840.
  Succinate <=> Fumarate. Quinone + Succinate <=> Hydroquinone + Fumarate (R02164, EC 1.3.5.1). Catalysed by succinate dehydrogenase flavoprotein subunit: sdhA (AFK67_06325); succinate dehydrogenase iron-sulfur subunit: sdhB (AFK67_06330); succinate dehydrogenase cytochrome b subunit: sdhC (AFK67_06315); succinate dehydrogenase membrane anchor subunit: sdhD (AFK67_06320); succinate dehydrogenase flavoprotein subunit: AFK67_18130; succinate dehydrogenase iron-sulfur subunit: AFK67_18135; succinate dehydrogenase subunit C: AFK67_18140; succinate dehydrogenase subunit D: AFK67_18145.
  Pyruvate => Acetyl-CoA. Acetyl-CoA + Formate <=> CoA + Pyruvate (R00212, EC 2.3.1.54). Catalysed by formate C-acetyltransferase: AFK67_07185.
  Pyruvate => (S)-2-Acetolactate. (S)-2-Acetolactate + CO2 <=> 2 Pyruvate (R00226, EC 2.2.1.6). Catalysed by acetolactate synthase I/II/III large subunit: AFK67_14575, AFK67_03590, AFK67_01175; acetolactate synthase I/III small subunit: ilvH (AFK67_03595); acetolactate synthase II small subunit: ilvM (AFK67_01180).
  (S)-2-Acetolactate => (R)-Acetoin. (S)-2-Acetolactate <=> (R)-Acetoin + CO2 (R02948, EC 4.1.1.5). Catalysed by acetolactate decarboxylase: AFK67_14580.
  (R)-Acetoin <=> (R,R)-Butane-2,3-diol. (R,R)-Butane-2,3-diol + NAD+ <=> (R)-Acetoin + NADH + H+ (R02946, EC 1.1.1.4). Catalysed by meso-butanediol dehydrogenase / (S,S)-butanediol dehydrogenase / diacetyl reductase: AFK67_14570.
  Diacetyl => (R)-Acetoin. (R)-Acetoin + NAD+ <=> Diacetyl + NADH + H+ (R02855, EC 1.1.1.303). Catalysed by meso-butanediol dehydrogenase / (S,S)-butanediol dehydrogenase / diacetyl reductase: AFK67_14570.
  Diacetyl => (S)-Acetoin. Diacetyl + NADH + H+ <=> (S)-Acetoin + NAD+ (R09078, EC 1.1.1.304). Catalysed by meso-butanediol dehydrogenase / (S,S)-butanediol dehydrogenase / diacetyl reductase: AFK67_14570; meso-butanediol dehydrogenase / (S,S)-butanediol dehydrogenase / diacetyl reductase: AFK67_09765.
  (S)-Acetoin <=> (S,S)-Butane-2,3-diol. (S,S)-Butane-2,3-diol + NAD+ <=> (S)-Acetoin + NADH + H+ (R03707, EC 1.1.1.76). Catalysed by meso-butanediol dehydrogenase / (S,S)-butanediol dehydrogenase / diacetyl reductase: AFK67_14570; meso-butanediol dehydrogenase / (S,S)-butanediol dehydrogenase / diacetyl reductase: AFK67_09765.
  Pyruvate => Acetyl-CoA. 2 Reduced ferredoxin + Acetyl-CoA + CO2 + 2 H+ <=> 2 Oxidized ferredoxin + Pyruvate + CoA (R01196, EC 1.2.7.1). Catalysed by pyruvate-ferredoxin/flavodoxin oxidoreductase: AFK67_10505.
  Butanal => Butanoyl-CoA. Butanal + CoA + NAD+ <=> Butanoyl-CoA + NADH + H+ (R01172, EC 1.2.1.10). Catalysed by acetaldehyde dehydrogenase / alcohol dehydrogenase: AFK67_11045.
  Crotonoyl-CoA <=> (S)-3-Hydroxybutanoyl-CoA. (S)-3-Hydroxybutanoyl-CoA <=> Crotonoyl-CoA + H2O (R03026, EC 4.2.1.17). Catalysed by 3-hydroxyacyl-CoA dehydrogenase / enoyl-CoA hydratase / 3-hydroxybutyryl-CoA epimerase: fadJ (AFK67_14450); 3-hydroxyacyl-CoA dehydrogenase / enoyl-CoA hydratase / 3-hydroxybutyryl-CoA epimerase / enoyl-CoA isomerase: fadB (AFK67_01535).
  (S)-3-Hydroxybutanoyl-CoA <=> Acetoacetyl-CoA. (S)-3-Hydroxybutanoyl-CoA + NAD+ <=> Acetoacetyl-CoA + NADH + H+ (R01975, EC 1.1.1.35). Catalysed by 3-hydroxyacyl-CoA dehydrogenase / enoyl-CoA hydratase / 3-hydroxybutyryl-CoA epimerase: fadJ; 3-hydroxyacyl-CoA dehydrogenase / enoyl-CoA hydratase / 3-hydroxybutyryl-CoA epimerase / enoyl-CoA isomerase: fadB.
  (S)-3-Hydroxybutanoyl-CoA <=> (R)-3-Hydroxybutanoyl-CoA (R03276, EC 5.1.2.3). Catalysed by 3-hydroxyacyl-CoA dehydrogenase / enoyl-CoA hydratase / 3-hydroxybutyryl-CoA epimerase: fadJ; 3-hydroxyacyl-CoA dehydrogenase / enoyl-CoA hydratase / 3-hydroxybutyryl-CoA epimerase / enoyl-CoA isomerase: fadB.
  meso-2,3-Butanediol <=> (R)-Acetoin. meso-2,3-Butanediol + NAD+ <=> (R)-Acetoin + NADH + H+ (R10505, EC 1.1.1.-). Catalysed by meso-butanediol dehydrogenase / (S,S)-butanediol dehydrogenase / diacetyl reductase: AFK67_14570; meso-butanediol dehydrogenase / (S,S)-butanediol dehydrogenase / diacetyl reductase: AFK67_09765.
